Clusters of the STRING functional association network
Organism: Helianthus annuus
Each line gives the genes, then the name.

A0A251TC15, A0A251TF26, A0A251TG90, A0A251V1J1, A0A251V7I5, A0A251VAC1 -> Spindle checkpoint signaling, and Ndc80 domain superfamily
A0A251RU73, A0A251RXW3, A0A251RYL6, A0A251S304, A0A251S4I8, A0A251S594, A0A251S7K8, A0A251SCJ9, A0A251SE43, A0A251SMB2, A0A251SRH6, A0A251STZ0, ARK2, A0A251T1U4, A0A251T754, A0A251T819, A0A251T962, A0A251T998, A0A251TX36, A0A251U0V8, ARK1, A0A251UAB0, A0A251UAP2, PAK, A0A251UJ39, A0A251UJE9, ATK1, A0A251UNN2, A0A251UUL6, A0A251V016, A0A251V5Q5, A0A251V979, A0A251VGK2, A0A251VHH7, A0A251VKS1, A0A251VN75, PAKRP1L, A0A251VSD8 -> Kinesin complex
A0A251RU73, A0A251RYL6, A0A251S304, A0A251S4I8, A0A251S594, A0A251S7K8, A0A251SCJ9, A0A251SE43, A0A251SMB2, A0A251STZ0, ARK2, A0A251T1U4, A0A251T754, A0A251T962, A0A251TX36, A0A251U0V8, ARK1, A0A251UAB0, A0A251UAP2, PAK, A0A251UJ39, A0A251UJE9, A0A251UNN2, A0A251UUL6, A0A251V016, A0A251V979, A0A251VGK2, A0A251VHH7, A0A251VKS1, A0A251VN75, PAKRP1L, A0A251VSD8 -> Kinesin complex
A0A251RU73, A0A251S304, A0A251S4I8, A0A251S594, A0A251S7K8, A0A251SE43, A0A251SMB2, A0A251STZ0, A0A251T1U4, A0A251T754, A0A251TX36, A0A251U0V8, ARK1, A0A251UAP2, PAK, A0A251UJ39, A0A251UJE9, A0A251UUL6, A0A251V016, A0A251V979, A0A251VGK2, A0A251VHH7, A0A251VKS1, A0A251VN75, PAKRP1L -> Kinesin complex
A0A251S4I8, A0A251S594, A0A251S7K8, A0A251SMB2, A0A251T1U4, A0A251T754, A0A251TX36, A0A251U0V8, ARK1, A0A251UAP2, PAK, A0A251UJ39, A0A251UJE9, A0A251UUL6, A0A251V979, A0A251VGK2, A0A251VHH7, A0A251VKS1, A0A251VN75, PAKRP1L -> Kinesin complex
A0A251S4I8, A0A251S594, A0A251SMB2, A0A251T1U4, A0A251T754, PAK, A0A251UJ39, A0A251UJE9, A0A251UUL6, A0A251V979, A0A251VGK2, A0A251VHH7, A0A251VKS1, A0A251VN75 -> Kinesin complex
A0A251S4I8, A0A251S594, A0A251T1U4, A0A251UJ39, A0A251UJE9 -> Plus-end directed microtubule sliding, and Plus-end-directed microtubule motor activity
A0A251T754, PAK, A0A251V979, A0A251VHH7, A0A251VN75 -> Mixed, incl. Plus-end directed microtubule sliding, and Kinesin-like protein KIF15/KIN-12
A0A251RU73, A0A251S304, A0A251SE43, A0A251STZ0, A0A251V016 -> Kinesin complex
A0A251RMQ7, A0A251RT95, A0A251RZ60, A0A251S001, A0A251S058, A0A251S0M7, A0A251S1J2, A0A251S3R2, A0A251S457, A0A251S8V1, A0A251SBY2, A0A251SFE7, A0A251SJH2, A0A251SX88, A0A251T4M3, A0A251T5E0, A0A251T5X8, A0A251T617, A0A251T7W4, A0A251TC21, A0A251TF05, A0A251TFY9, A0A251TM61, A0A251TT90, A0A251TVV7, TPR13, A0A251TYL9, A0A251TYS6, A0A251TZK3, A0A251U6P2, A0A251UCQ6, A0A251UHB7, A0A251UP43, A0A251UR28, A0A251USZ9, ATKP1, ATK4, A0A251V1P4, A0A251V292, A0A251VCR2, A0A251VEP4, A0A251VL22, A0A251VN48, A0A251VP51 -> Mixed, incl. BTB/POZ domain-containing protein POB1-like, and Nucleoporin Nup186/Nup192/Nup205
A0A251RMQ7, A0A251RT95, A0A251RZ60, A0A251S058, A0A251S0M7, A0A251S1J2, A0A251S3R2, A0A251S457, A0A251S8V1, A0A251SBY2, A0A251SFE7, A0A251SJH2, A0A251SX88, A0A251T5E0, A0A251T5X8, A0A251T617, A0A251T7W4, A0A251TC21, A0A251TF05, A0A251TFY9, A0A251TM61, A0A251TT90, A0A251TVV7, TPR13, A0A251TYL9, A0A251TYS6, A0A251TZK3, A0A251U6P2, A0A251UCQ6, A0A251UHB7, A0A251UR28, ATKP1, ATK4, A0A251V1P4, A0A251VCR2, A0A251VL22, A0A251VN48, A0A251VP51 -> Mixed, incl. Calponin homology domain, and BTB/POZ domain-containing protein POB1-like
A0A251RMQ7, A0A251RT95, A0A251RZ60, A0A251S0M7, A0A251S1J2, A0A251S3R2, A0A251S457, A0A251SBY2, A0A251SFE7, A0A251SJH2, A0A251SX88, A0A251T5E0, A0A251T5X8, A0A251T617, A0A251T7W4, A0A251TC21, A0A251TFY9, A0A251TT90, A0A251TVV7, TPR13, A0A251TYL9, A0A251TZK3, A0A251U6P2, A0A251UCQ6, A0A251UHB7, ATKP1, ATK4, A0A251V1P4, A0A251VCR2, A0A251VL22, A0A251VN48, A0A251VP51 -> Mixed, incl. Calponin homology domain, and BTB/POZ domain-containing protein POB1-like
A0A251RMQ7, A0A251RT95, A0A251RZ60, A0A251S0M7, A0A251S1J2, A0A251S3R2, A0A251S457, A0A251SBY2, A0A251SFE7, A0A251SJH2, A0A251SX88, A0A251T5E0, A0A251T5X8, A0A251TC21, A0A251TFY9, A0A251TVV7, TPR13, A0A251TYL9, A0A251U6P2, A0A251UCQ6, A0A251UHB7, ATKP1, ATK4, A0A251V1P4, A0A251VCR2, A0A251VL22, A0A251VP51 -> Mixed, incl. Calponin homology domain, and BTB/POZ domain-containing protein POB1-like
A0A251RMQ7, A0A251RZ60, A0A251S0M7, A0A251S1J2, A0A251S457, A0A251SFE7, A0A251SJH2, A0A251SX88, A0A251T5X8, A0A251TC21, A0A251TVV7, A0A251TYL9, A0A251UCQ6, ATKP1, ATK4, A0A251V1P4, A0A251VL22, A0A251VP51 -> Mixed, incl. Nucleoporin Nup186/Nup192/Nup205, and Calponin homology domain
A0A251RZ60, A0A251S0M7, A0A251S1J2, A0A251S457, A0A251SFE7, A0A251T5X8, A0A251TC21, A0A251TVV7, A0A251UCQ6, A0A251V1P4, A0A251VL22, A0A251VP51 -> Nucleoporin Nup186/Nup192/Nup205, and BTB/POZ domain-containing protein POB1-like
A0A251S0M7, A0A251SFE7, A0A251T5X8, A0A251TVV7, A0A251UCQ6, A0A251VP51 -> Nucleoporin Nup186/Nup192/Nup205, and BTB/POZ domain-containing protein POB1-like
A0A251S3R2, A0A251SBY2, A0A251T5E0, TPR13, A0A251U6P2, A0A251VCR2 -> TPR repeat-containing thioredoxin TTL1-4, and BTB/Kelch-associated
A0A251T617, A0A251T7W4, A0A251TT90, A0A251TZK3, A0A251VN48 -> Kinesin complex, and Tetratricopeptide repeats
A0A251RKV0, A0A251RL36, A0A251RRF8, A0A251S100, A0A251S166, A0A251S5L3, A0A251S740, A0A251SAV2, A0A251SJG7, A0A251SXU6, A0A251TGU2, A0A251TXA8, A0A251TXW8, A0A251TZP5, A0A251U4J1, ATCSLE1, A0A251U7Q9, A0A251UDI8, A0A251UQC0, A0A251UT68, A0A251UVD6, A0A251VB18, A0A251VBW3, A0A251VE74, A0A251VH04, A0A251VL16 -> Mixed, incl. Hyaluronan biosynthesis and export, and MalT-like TPR region
A0A251RKV0, A0A251RL36, A0A251RRF8, A0A251S100, A0A251S166, A0A251S740, A0A251SAV2, A0A251SJG7, A0A251SXU6, A0A251TXA8, A0A251TZP5, A0A251U4J1, A0A251U7Q9, A0A251UDI8, A0A251UQC0, A0A251UVD6, A0A251VB18, A0A251VBW3, A0A251VH04, A0A251VL16 -> Mixed, incl. Hyaluronan biosynthesis and export, and MalT-like TPR region
A0A251RKV0, A0A251S166, A0A251S740, A0A251SAV2, A0A251SJG7, A0A251TXA8, A0A251U4J1, A0A251U7Q9, A0A251UDI8, A0A251UVD6, A0A251VBW3 -> Mixed, incl. MalT-like TPR region, and Ketol-acid reductoisomerase, N-terminal
A0A251SAV2, A0A251TXA8, A0A251U7Q9, A0A251UDI8, A0A251UVD6 -> Mixed, incl. MalT-like TPR region, and LNK family
A0A251RRF8, A0A251S100, A0A251SXU6, A0A251UQC0, A0A251VB18, A0A251VL16 -> Ketol-acid reductoisomerase activity, and MalT-like TPR region
ATEXLA3, A0A251RSD1, A0A251RW02, A0A251UQD2, A0A251UYT3, A0A251VHB8 -> Domain of unknown function (DUF3490), and Kinesin binding
A0A251RSM3, A0A251RSY7, A0A251RT21, A0A251RU40, A0A251RW68, A0A251RY56, A0A251S8Z7, A0A251SEF6, A0A251SIS5, ATSK11, BEH2, A0A251SNU8, A0A251SS73, UKL4, ATSK32, A0A251SYT9, A0A251T6V1, A0A251T870, A0A251T9I7, BIN2, A0A251TE29, A0A251TGR5, A0A251TH02, A0A251TIK8, MSK2, A0A251TMQ0, A0A251TP82, A0A251TUJ0, A0A251TXD0, MSK1, A0A251TZ47, A0A251U146, A0A251U237, A0A251U6H9, A0A251U8U7, ATSK13, A0A251UEL3, MSK3, A0A251UHD9, A0A251UI36, A0A251UQP5, A0A251URM0, A0A251UTB8, BEH1, BIM1, GSK1, A0A251V1B6, A0A251V706, A0A251V968, A0A251VFA5, A0A251VGH6, A0A251VHT1, A0A251VJV3, A0A251VNZ5 -> Mixed, incl. Glycogen synthase kinase 3, catalytic domain, and BZR family
A0A251RSM3, A0A251RT21, A0A251RU40, A0A251RW68, A0A251RY56, A0A251S8Z7, A0A251SEF6, A0A251SIS5, ATSK11, BEH2, A0A251SS73, UKL4, ATSK32, A0A251SYT9, A0A251T6V1, A0A251T870, A0A251T9I7, BIN2, A0A251TE29, A0A251TGR5, A0A251TIK8, MSK2, A0A251TMQ0, A0A251TXD0, MSK1, A0A251TZ47, A0A251U146, A0A251U237, A0A251U6H9, A0A251U8U7, ATSK13, A0A251UEL3, MSK3, A0A251UHD9, A0A251UI36, A0A251UQP5, A0A251URM0, A0A251UTB8, BEH1, BIM1, GSK1, A0A251V1B6, A0A251V706, A0A251VGH6, A0A251VJV3, A0A251VNZ5 -> Mixed, incl. Glycogen synthase kinase 3, catalytic domain, and BZR family
A0A251RSM3, A0A251RT21, A0A251RU40, A0A251RW68, A0A251RY56, A0A251S8Z7, A0A251SEF6, A0A251SIS5, ATSK11, BEH2, A0A251SS73, UKL4, ATSK32, A0A251SYT9, A0A251T6V1, A0A251T870, A0A251T9I7, BIN2, A0A251TE29, A0A251TIK8, MSK2, A0A251TMQ0, A0A251TXD0, MSK1, A0A251TZ47, A0A251U146, A0A251U237, A0A251U6H9, A0A251U8U7, ATSK13, A0A251UEL3, MSK3, A0A251UHD9, A0A251UQP5, A0A251UTB8, BEH1, BIM1, GSK1, A0A251V1B6, A0A251V706, A0A251VGH6 -> Mixed, incl. Glycogen synthase kinase 3, catalytic domain, and GBF-interacting protein 1
A0A251RSM3, A0A251RT21, A0A251RU40, A0A251SEF6, A0A251SIS5, ATSK11, A0A251SS73, UKL4, ATSK32, A0A251SYT9, A0A251T6V1, A0A251T870, A0A251T9I7, A0A251TE29, A0A251TIK8, MSK2, A0A251TMQ0, A0A251TXD0, A0A251U237, A0A251U6H9, ATSK13, A0A251UEL3, MSK3, A0A251UHD9, A0A251UTB8, A0A251V1B6, A0A251V706 -> Mixed, incl. Glycogen synthase kinase 3, catalytic domain, and GBF-interacting protein 1
A0A251RT21, A0A251RU40, A0A251SEF6, A0A251SIS5, ATSK11, UKL4, ATSK32, A0A251SYT9, A0A251T6V1, A0A251T870, A0A251TE29, A0A251TIK8, MSK2, A0A251TMQ0, A0A251TXD0, A0A251U237, A0A251U6H9, A0A251UEL3, A0A251UHD9, A0A251UTB8, A0A251V1B6, A0A251V706 -> Mixed, incl. Glycogen synthase kinase 3, catalytic domain, and CTP salvage
A0A251RU40, A0A251SEF6, A0A251SIS5, UKL4, ATSK32, A0A251SYT9, A0A251T6V1, A0A251T870, A0A251TE29, MSK2, A0A251TMQ0, A0A251U237, A0A251UHD9, A0A251UTB8, A0A251V1B6, A0A251V706 -> Mixed, incl. Glycogen synthase kinase 3, catalytic domain, and CTP salvage
A0A251SEF6, A0A251SIS5, UKL4, ATSK32, A0A251T6V1, A0A251TE29, A0A251TMQ0, A0A251UTB8, A0A251V1B6, A0A251V706 -> Mixed, incl. Beta-catenin binding, and Uridine kinase-like
A0A251SEF6, ATSK32, A0A251TE29, A0A251UTB8, A0A251V706 -> Mixed, incl. Beta-catenin binding, and GBF-interacting protein 1
A0A251RW68, A0A251RY56, A0A251S8Z7, BEH2, BIN2, A0A251TZ47, A0A251U146, A0A251U8U7, BEH1, BIM1, GSK1, A0A251VGH6 -> Mixed, incl. BZR family, and Transcription factor BIM1/2/3
A0A251S8Z7, BIN2, A0A251TZ47, A0A251U8U7, BEH1, GSK1 -> BZR family, and Glycogen synthase kinase 3, catalytic domain
A0A251RSY7, A0A251SNU8, A0A251TP82, A0A251V968, A0A251VFA5 -> Vacuolar acidification, and SKP1 component, dimerisation
PEX22, A0A251S8V8, A0A251SWX4, A0A251TK91, PEX4 -> Peroxisome biogenesis protein 22, and RWD domain
A0A1Y3BX04, A0A251RQS7, A0A251RR57, A0A251RW35, A0A251S3S0, ATGRIP, A0A251SJM1, A0A251SKZ2, NUA, MOS7, A0A251SNV3, A0A251SRG1, A0A251SSW2, A0A251SV14, A0A251T090, A0A251T4P6, A0A251T853, A0A251T9Z8, A0A251TAI4, A0A251TAK2, A0A251TBC1, A0A251TD29, A0A251TKM5, A0A251TSG8, A0A251TXL8, A0A251TYF7, A0A251TZW5, A0A251U0H5, A0A251U0Z9, A0A251U183, A0A251U1B1, NUP155, A0A251U2D5, A0A251U4E6, A0A251UAZ7, A0A251UB42, A0A251UVS7, A0A251V0N6, A0A251V1Q7, A0A251V3L1, A0A251V4N8, RAE1L, A0A251V668, A0A251V6J8, A0A251V7F3, A0A251V7J7, SAR3, A0A251V9L4, A0A251VA50, A0A251VBU1, A0A251VCV0, A0A251VCY0, A0A251VDN1, A0A251VDV8, A0A251VGZ6, RANG, A0A251VMV7, A0A251VSB2, A0A251VT01, A0A251VTL2 -> Nuclear Envelope Breakdown, and RAN GTPase-activating protein 1/2
A0A251RQS7, A0A251RR57, A0A251RW35, A0A251S3S0, ATGRIP, A0A251SJM1, A0A251SKZ2, NUA, MOS7, A0A251SNV3, A0A251SRG1, A0A251SSW2, A0A251SV14, A0A251T090, A0A251T4P6, A0A251T853, A0A251TAI4, A0A251TAK2, A0A251TBC1, A0A251TD29, A0A251TKM5, A0A251TSG8, A0A251TXL8, A0A251TZW5, A0A251U0H5, A0A251U0Z9, A0A251U183, A0A251U1B1, NUP155, A0A251U2D5, A0A251U4E6, A0A251UAZ7, A0A251UB42, A0A251UVS7, A0A251V0N6, A0A251V1Q7, A0A251V3L1, A0A251V4N8, RAE1L, A0A251V668, A0A251V6J8, A0A251V7F3, A0A251V7J7, SAR3, A0A251V9L4, A0A251VA50, A0A251VBU1, A0A251VCY0, A0A251VDN1, A0A251VDV8, A0A251VGZ6, RANG, A0A251VMV7, A0A251VT01, A0A251VTL2 -> Nuclear Envelope Breakdown
A0A251RQS7, A0A251RR57, A0A251RW35, A0A251S3S0, ATGRIP, A0A251SJM1, A0A251SKZ2, NUA, MOS7, A0A251SNV3, A0A251SRG1, A0A251SSW2, A0A251SV14, A0A251T090, A0A251T4P6, A0A251T853, A0A251TAI4, A0A251TAK2, A0A251TBC1, A0A251TD29, A0A251TKM5, A0A251TSG8, A0A251TXL8, A0A251U0H5, A0A251U0Z9, A0A251U183, A0A251U1B1, NUP155, A0A251U2D5, A0A251U4E6, A0A251UAZ7, A0A251UB42, A0A251V0N6, A0A251V1Q7, A0A251V3L1, A0A251V4N8, RAE1L, A0A251V668, A0A251V6J8, A0A251V7F3, A0A251V7J7, SAR3, A0A251V9L4, A0A251VA50, A0A251VBU1, A0A251VCY0, A0A251VDV8, A0A251VGZ6, RANG, A0A251VTL2 -> Nuclear Envelope Breakdown
A0A251RQS7, A0A251RR57, A0A251RW35, A0A251S3S0, ATGRIP, A0A251SJM1, A0A251SKZ2, NUA, MOS7, A0A251SNV3, A0A251SRG1, A0A251SSW2, A0A251SV14, A0A251T090, A0A251T4P6, A0A251T853, A0A251TAI4, A0A251TAK2, A0A251TBC1, A0A251TD29, A0A251TKM5, A0A251TSG8, A0A251TXL8, A0A251U0H5, A0A251U0Z9, A0A251U183, A0A251U1B1, NUP155, A0A251U2D5, A0A251U4E6, A0A251UAZ7, A0A251V0N6, A0A251V1Q7, A0A251V3L1, A0A251V4N8, RAE1L, A0A251V668, A0A251V6J8, A0A251V7F3, A0A251V7J7, SAR3, A0A251V9L4, A0A251VA50, A0A251VBU1, A0A251VGZ6 -> SUMOylation of SUMOylation proteins, and Nuclear pore cytoplasmic filaments
